Pathway: Glycerophospholipid metabolism - Natrinema thermotolerans
KEGG pathway hjt00564
Organism: Natrinema thermotolerans (Prokaryotes > Archaea > Methanobacteriota > Natrinema)
Projected from a reference pathway through KEGG orthologs, so not all of it need apply to this organism.
Class: Metabolism > Lipid metabolism

Phosphatidylcholine (PC) biosynthesis, PE => PC (module M00091, complete in this genome)
1) Phosphatidylethanolamine => Phosphatidyl-N-methylethanolamine. S-Adenosyl-L-methionine + Phosphatidylethanolamine <=> S-Adenosyl-L-homocysteine + Phosphatidyl-N-methylethanolamine (R02056, EC 2.1.1.17). Catalysed by phosphatidylethanolamine/phosphatidyl-N-methylethanolamine N-methyltransferase: DVR14_04240.
2) Phosphatidyl-N-methylethanolamine => Phosphatidyl-N-dimethylethanolamine. S-Adenosyl-L-methionine + Phosphatidyl-N-methylethanolamine <=> S-Adenosyl-L-homocysteine + Phosphatidyl-N-dimethylethanolamine (R03424, EC 2.1.1.71). Catalysed by phosphatidylethanolamine/phosphatidyl-N-methylethanolamine N-methyltransferase: DVR14_04240.
3) Phosphatidyl-N-dimethylethanolamine => Phosphatidylcholine. S-Adenosyl-L-methionine + Phosphatidyl-N-dimethylethanolamine <=> S-Adenosyl-L-homocysteine + Phosphatidylcholine (R01320, EC 2.1.1.71). Catalysed by phosphatidylethanolamine/phosphatidyl-N-methylethanolamine N-methyltransferase: DVR14_04240.

Further reactions
- Phosphatidylserine => Phosphatidylethanolamine. Phosphatidylserine <=> Phosphatidylethanolamine + CO2 (R02055, EC 4.1.1.65). Catalysed by phosphatidylserine decarboxylase: DVR14_13435.
- sn-Glycero-3-phosphocholine => sn-Glycerol 3-phosphate + Choline. sn-Glycero-3-phosphocholine + H2O <=> Choline + sn-Glycerol 3-phosphate (R01030, EC 3.1.4.46). Catalysed by glycerophosphoryl diester phosphodiesterase: DVR14_02705, DVR14_10770.
- Glycerone phosphate => sn-Glycerol 1-phosphate. sn-Glycerol 1-phosphate + NAD+ <=> Glycerone phosphate + NADH + H+ (R05679, EC 1.1.1.261). Catalysed by glycerol-1-phosphate dehydrogenase [NAD(P)+]: DVR14_11690.
- sn-Glycerol 1-phosphate => 3-(O-Geranylgeranyl)-sn-glycerol 1-phosphate. Geranylgeranyl diphosphate + sn-Glycerol 1-phosphate <=> Diphosphate + 3-(O-Geranylgeranyl)-sn-glycerol 1-phosphate (R04158, EC 2.5.1.41). Catalysed by phosphoglycerol geranylgeranyltransferase: DVR14_14030.
- 3-(O-Geranylgeranyl)-sn-glycerol 1-phosphate => 2,3-Bis-(O-geranylgeranyl)-sn-glycerol 1-phosphate. Geranylgeranyl diphosphate + 3-(O-Geranylgeranyl)-sn-glycerol 1-phosphate <=> Diphosphate + 2,3-Bis-(O-geranylgeranyl)-sn-glycerol 1-phosphate (R04520, EC 2.5.1.42). Catalysed by geranylgeranylglycerol-phosphate geranylgeranyltransferase: DVR14_03585.
- 2,3-Bis-(O-geranylgeranyl)-sn-glycerol 1-phosphate => CDP-2,3-bis-(O-geranylgeranyl)-sn-glycerol. CTP + 2,3-Bis-(O-geranylgeranyl)-sn-glycerol 1-phosphate <=> Diphosphate + CDP-2,3-bis-(O-geranylgeranyl)-sn-glycerol (R08966, EC 2.7.7.67). Catalysed by CDP-2,3-bis-(O-geranylgeranyl)-sn-glycerol synthase: DVR14_13190.
- CDP-2,3-bis-(O-geranylgeranyl)-sn-glycerol => 2,3-Bis-(O-geranylgeranyl)-sn-glycero-1-phospho-L-serine. CDP-2,3-bis-(O-geranylgeranyl)-sn-glycerol + L-Serine <=> CMP + 2,3-Bis-(O-geranylgeranyl)-sn-glycero-1-phospho-L-serine (R10255, EC 2.7.8.38). Catalysed by archaetidylserine synthase: DVR14_03780.
- 2,3-Bis-(O-geranylgeranyl)-sn-glycerol 1-phosphate => 2,3-Bis-(O-phytanyl)-sn-glycerol 1-phosphate. 2,3-Bis-(O-phytanyl)-sn-glycerol 1-phosphate + 8 NAD+ <=> 2,3-Bis-(O-geranylgeranyl)-sn-glycerol 1-phosphate + 8 NADH + 8 H+ (R10325, EC 1.3.1.101). Catalysed by digeranylgeranylglycerophospholipid reductase: DVR14_12450.
- 2,3-Bis-(O-geranylgeranyl)-sn-glycerol 1-phosphate => 2,3-Bis-(O-phytanyl)-sn-glycerol 1-phosphate. 2,3-Bis-(O-phytanyl)-sn-glycerol 1-phosphate + 8 NADP+ <=> 2,3-Bis-(O-geranylgeranyl)-sn-glycerol 1-phosphate + 8 NADPH + 8 H+ (R10326, EC 1.3.1.101). Catalysed by digeranylgeranylglycerophospholipid reductase: DVR14_12450.
- 2,3-Bis-(O-geranylgeranyl)-sn-glycerol 1-phosphate => 2,3-Bis-(O-phytanyl)-sn-glycerol 1-phosphate. 2,3-Bis-(O-phytanyl)-sn-glycerol 1-phosphate + Acceptor <=> 2,3-Bis-(O-geranylgeranyl)-sn-glycerol 1-phosphate + Reduced acceptor (R10331, EC 1.3.7.11). Catalysed by digeranylgeranylglycerophospholipid reductase: DVR14_12450.
- Glycerone phosphate => sn-Glycerol 1-phosphate. sn-Glycerol 1-phosphate + NADP+ <=> Glycerone phosphate + NADPH + H+ (R05680, EC 1.1.1.261). Catalysed by glycerol-1-phosphate dehydrogenase [NAD(P)+]: DVR14_11690.
- sn-Glycerol 3-phosphate <=> Glycerone phosphate. sn-Glycerol 3-phosphate + FAD <=> Glycerone phosphate + FADH2 (R00848, EC 1.1.5.3). Catalysed by glycerol-3-phosphate dehydrogenase: DVR14_15395; glycerol-3-phosphate dehydrogenase subunit B: DVR14_14355.
- sn-Glycero-3-phosphoethanolamine => Ethanolamine + sn-Glycerol 3-phosphate. sn-Glycero-3-phosphoethanolamine + H2O <=> Ethanolamine + sn-Glycerol 3-phosphate (R01470, EC 3.1.4.46). Catalysed by glycerophosphoryl diester phosphodiesterase: DVR14_02705, DVR14_10770.
- Phosphatidylglycerol => Cardiolipin. 2 Phosphatidylglycerol <=> Cardiolipin + Glycerol (R07390, EC 2.7.8.-). Catalysed by cardiolipin synthase A/B: DVR14_03795.

Other genes on the map
- glpA (DVR14_14360): anaerobic glycerol-3-phosphate dehydrogenase subunit

Modules complete in this genome
- Phosphatidylcholine (PC) biosynthesis, PE => PC (M00091)
